Clusters of the STRING functional association network
Organism: Brachypodium distachyon

Mixed, incl. Shugoshin, plant, and Response to photooxidative stress: LOC100823493, A0A0Q3FV76, A0A0Q3GY67, LOC100822391, A0A0Q3H198, LOC100835898, A0A0Q3H557, A0A0Q3H685, A0A0Q3L490, A0A0Q3P5Z6, A0A0Q3PDF5, LOC100839393, LOC100837515, A0A2K2CXR3, I1IMT6_BRADI, I1J1A2_BRADI
Mixed, incl. Shugoshin, plant, and Protein of unknown function (DUF295): LOC100823493, A0A0Q3FV76, LOC100822391, A0A0Q3H198, A0A0Q3H557, A0A0Q3H685, A0A0Q3L490, A0A0Q3PDF5, I1IMT6_BRADI, I1J1A2_BRADI
Shugoshin, plant, and Protein of unknown function (DUF295): LOC100823493, A0A0Q3FV76, LOC100822391, A0A0Q3L490, I1IMT6_BRADI
Promoter-specific chromatin binding, and Protein of unknown function (DUF295): A0A0Q3H198, A0A0Q3H557, A0A0Q3H685, A0A0Q3PDF5, I1J1A2_BRADI
Mostly uncharacterized, incl. Transcription, RNA-templated, and Pla a 1-like: A0A0Q3ELS0, LOC100827272, A0A0Q3I777, A0A0Q3JZU5, A0A0Q3KJR9, LOC104585431, LOC100836241, A0A2K2CYC9, I1GN90_BRADI, I1H2I9_BRADI, I1HCB0_BRADI, I1HCZ7_BRADI, I1HW26_BRADI, I1I9C5_BRADI, I1IB65_BRADI, I1IDH3_BRADI, I1IMT4_BRADI, I1IX19_BRADI
Mostly uncharacterized, incl. Transcription, RNA-templated, and Pla a 1-like: A0A0Q3ELS0, A0A0Q3JZU5, A0A2K2CYC9, I1GN90_BRADI, I1H2I9_BRADI, I1HCB0_BRADI, I1HCZ7_BRADI, I1HW26_BRADI, I1IB65_BRADI, I1IDH3_BRADI, I1IX19_BRADI
Mixed, incl. Pla a 1-like, and F-box associated interaction domain: A0A0Q3JZU5, A0A2K2CYC9, I1GN90_BRADI, I1H2I9_BRADI, I1HW26_BRADI, I1IX19_BRADI
Mixed, incl. Transcription, RNA-templated, and Chromosome, centromeric region: A0A0Q3ELS0, I1HCB0_BRADI, I1HCZ7_BRADI, I1IB65_BRADI, I1IDH3_BRADI
Mixed, incl. Protein BPS1, chloroplastic, and Establishment of organelle localization: LOC100827272, LOC104585431, LOC100836241, I1I9C5_BRADI, I1IMT4_BRADI
Mixed, incl. Protein BPS1, chloroplastic, and Putative nuclear localisation signal: A0A0Q3H3H7, A0A0Q3KE41, LOC100831257, A0A0Q3QC27, A0A0Q3RLC0, A0A2K2CLS6, A0A2K2D7A9, I1GSL3_BRADI, I1GVX3_BRADI, I1GVX6_BRADI, I1H9K8_BRADI, I1HLT0_BRADI, I1HNJ0_BRADI, I1I9C1_BRADI, I1I9C4_BRADI, I1I9C6_BRADI, I1ICF7_BRADI, I1IH40_BRADI, I1IHW7_BRADI, I1II37_BRADI, I1IJE9_BRADI, I1IKP5_BRADI, I1IVY9_BRADI, I1J027_BRADI
Mixed, incl. Protein BPS1, chloroplastic, and Putative nuclear localisation signal: A0A0Q3H3H7, A0A0Q3KE41, A0A0Q3QC27, A0A0Q3RLC0, I1GSL3_BRADI, I1GVX3_BRADI, I1H9K8_BRADI, I1HLT0_BRADI, I1I9C4_BRADI, I1I9C6_BRADI, I1ICF7_BRADI, I1II37_BRADI, I1IKP5_BRADI, I1IVY9_BRADI
Mixed, incl. Protein SOSEKI, magnoliopsida, and Nickel cation binding: A0A0Q3KE41, A0A0Q3RLC0, I1I9C4_BRADI, I1I9C6_BRADI, I1ICF7_BRADI
Mixed, incl. Protein BPS1, chloroplastic, and F-box associated interaction domain: A0A0Q3QC27, I1GVX3_BRADI, I1HLT0_BRADI, I1II37_BRADI, I1IKP5_BRADI
Mixed, incl. Disease resistance protein, RPW8-like, and Protein BPS1, chloroplastic: LOC100831257, A0A2K2CLS6, A0A2K2D7A9, I1GVX6_BRADI, I1I9C1_BRADI, I1IJE9_BRADI
Mixed, incl. Telomere repeat-binding protein, plant, and Seed maturation protein: LOC104583140, LOC100838526, A0A2K2D7G5, I1HNZ7_BRADI, I1HVN8_BRADI, I1I570_BRADI, I1IIE4_BRADI
Mixed, incl. F-box-like, and Myb/SANT-like domain: LOC100845543, A0A0Q3GRW0, A0A0Q3I8T5, A0A0Q3KVU2, LOC100832178, A0A2K2CXQ6, I1H394_BRADI, I1HCF6_BRADI, I1I0W7_BRADI, I1I1S0_BRADI
Myb/SANT-like domain, and F-box-like: A0A0Q3GRW0, A0A0Q3I8T5, A0A0Q3KVU2, LOC100832178, A0A2K2CXQ6
Mixed, incl. Transcription factor AIG1-like, and Leucine-rich repeat, cysteine-containing subtype: LOC100837351, A0A2K2CKR4, I1GY05_BRADI, I1HDA8_BRADI, I1HDN0_BRADI, I1I241_BRADI
Mixed, incl. Apoptotic protease-activating factors, helical domain, and FCERI mediated MAPK activation: A0A0Q3E9Y5, A0A0Q3EDZ8, A0A0Q3EXE3, A0A0Q3EZH0, A0A0Q3F7V1, LOC100843577, A0A0Q3G8M2, LOC100844018, A0A0Q3GLX4, A0A0Q3H0G8, A0A0Q3H0M0, A0A0Q3H245, LOC112272527, A0A0Q3H6A9, A0A0Q3H8Z2, A0A0Q3HAE1, LOC100827544, A0A0Q3I1Y6, LOC100821823, A0A0Q3JDZ5, A0A0Q3JLA6, LOC100831712, A0A0Q3K9X6, LOC100828923, A0A0Q3MZ96, A0A0Q3P2W1, LOC104583543, A0A0Q3QMA2, LOC104582114, LOC104585495, A0A2K2CMW8, A0A2K2CWJ3, A0A2K2D8C3, A0A2K2DCS4, LOC100822850, A0A2K2DQ27, A0A2K2DTU4, I1GQD7_BRADI, I1GV27_BRADI, I1GX26_BRADI, I1H3G8_BRADI, I1H9F4_BRADI, I1H9G2_BRADI, I1HJQ6_BRADI, I1HM94_BRADI, I1HY74_BRADI, I1I1S3_BRADI, I1IF48_BRADI, I1IQI8_BRADI, I1IR66_BRADI, I1IZW4_BRADI
Mixed, incl. Apoptotic protease-activating factors, helical domain, and FCERI mediated MAPK activation: A0A0Q3E9Y5, A0A0Q3EDZ8, A0A0Q3EZH0, A0A0Q3F7V1, LOC100843577, A0A0Q3G8M2, LOC100844018, A0A0Q3GLX4, A0A0Q3H0G8, A0A0Q3H0M0, A0A0Q3H245, LOC112272527, A0A0Q3H6A9, A0A0Q3H8Z2, A0A0Q3HAE1, LOC100827544, A0A0Q3I1Y6, LOC100821823, A0A0Q3JDZ5, A0A0Q3JLA6, LOC100831712, A0A0Q3K9X6, LOC100828923, A0A0Q3MZ96, A0A0Q3P2W1, LOC104583543, A0A0Q3QMA2, LOC104582114, LOC104585495, A0A2K2CWJ3, A0A2K2D8C3, A0A2K2DQ27, A0A2K2DTU4, I1GQD7_BRADI, I1GV27_BRADI, I1GX26_BRADI, I1H3G8_BRADI, I1H9F4_BRADI, I1H9G2_BRADI, I1HJQ6_BRADI, I1HM94_BRADI, I1HY74_BRADI, I1I1S3_BRADI, I1IQI8_BRADI, I1IR66_BRADI, I1IZW4_BRADI
Microtubule binding protein 2C, and G-patch domain: A0A2K2DP59, I1HAB0_BRADI, I1HLX9_BRADI, I1I3M7_BRADI, I1I506_BRADI
Mixed, incl. FCERI mediated MAPK activation, and Apoptotic protease-activating factors, helical domain: A0A0Q3E9Y5, A0A0Q3EDZ8, A0A0Q3EZH0, A0A0Q3F7V1, LOC100843577, A0A0Q3G8M2, LOC100844018, A0A0Q3H0G8, A0A0Q3H0M0, LOC112272527, A0A0Q3H6A9, A0A0Q3H8Z2, A0A0Q3HAE1, LOC100827544, A0A0Q3I1Y6, LOC100821823, A0A0Q3JDZ5, A0A0Q3JLA6, A0A0Q3K9X6, LOC100828923, A0A0Q3MZ96, A0A0Q3P2W1, LOC104583543, A0A0Q3QMA2, LOC104582114, LOC104585495, A0A2K2CWJ3, A0A2K2DQ27, A0A2K2DTU4, I1GQD7_BRADI, I1GX26_BRADI, I1H3G8_BRADI, I1H9F4_BRADI, I1H9G2_BRADI, I1HJQ6_BRADI, I1HM94_BRADI, I1HY74_BRADI, I1I1S3_BRADI, I1IQI8_BRADI, I1IR66_BRADI, I1IZW4_BRADI
Mostly uncharacterized, incl. FCERI mediated MAPK activation, and DCD domain-containing protein NRP-like: A0A0Q3EDZ8, A0A0Q3EZH0, A0A0Q3F7V1, LOC100843577, A0A0Q3G8M2, LOC100844018, LOC112272527, A0A0Q3H6A9, A0A0Q3H8Z2, A0A0Q3HAE1, LOC100827544, A0A0Q3I1Y6, LOC100821823, A0A0Q3JDZ5, A0A0Q3JLA6, A0A0Q3K9X6, A0A0Q3MZ96, LOC104583543, A0A0Q3QMA2, LOC104582114, LOC104585495, A0A2K2CWJ3, A0A2K2DTU4, I1GQD7_BRADI, I1GX26_BRADI, I1H9F4_BRADI, I1H9G2_BRADI, I1HJQ6_BRADI, I1HM94_BRADI, I1I1S3_BRADI, I1IQI8_BRADI, I1IZW4_BRADI
Mostly uncharacterized, incl. DCD domain-containing protein NRP-like, and Protein OCTOPUS-like: A0A0Q3EDZ8, A0A0Q3EZH0, A0A0Q3F7V1, LOC100843577, LOC100844018, LOC112272527, A0A0Q3H6A9, A0A0Q3H8Z2, A0A0Q3HAE1, LOC100827544, LOC100821823, A0A0Q3JLA6, A0A0Q3K9X6, A0A0Q3MZ96, LOC104583543, A0A0Q3QMA2, LOC104582114, LOC104585495, I1GQD7_BRADI, I1GX26_BRADI, I1H9F4_BRADI, I1H9G2_BRADI, I1HJQ6_BRADI, I1I1S3_BRADI, I1IQI8_BRADI, I1IZW4_BRADI
Mixed, incl. DCD domain-containing protein NRP-like, and Response to photooxidative stress: A0A0Q3F7V1, LOC100843577, LOC100844018, A0A0Q3H6A9, A0A0Q3H8Z2, A0A0Q3HAE1, A0A0Q3JLA6, A0A0Q3K9X6, I1GQD7_BRADI, I1GX26_BRADI, I1H9F4_BRADI, I1HJQ6_BRADI
Mixed, incl. Response to photooxidative stress, and Domain in FBox and BRCT domain containing plant proteins: A0A0Q3F7V1, LOC100843577, A0A0Q3HAE1, A0A0Q3JLA6, I1GQD7_BRADI, I1GX26_BRADI, I1H9F4_BRADI
Mostly uncharacterized, incl. Protein OCTOPUS-like, and Senescence regulator: A0A0Q3EZH0, LOC100821823, A0A0Q3MZ96, LOC104583543, A0A0Q3QMA2, LOC104582114, LOC104585495, I1H9G2_BRADI, I1I1S3_BRADI, I1IQI8_BRADI, I1IZW4_BRADI
Mixed, incl. Protein OCTOPUS-like, and Wall-associated receptor kinase C-terminal: LOC100821823, LOC104583543, A0A0Q3QMA2, LOC104585495, I1H9G2_BRADI, I1IZW4_BRADI
Mixed, incl. FLC EXPRESSOR/FLX-like, and Domain of unknown function DUF3444: A0A0Q3E9Y5, A0A0Q3H0M0, A0A0Q3P2W1, A0A2K2DQ27, I1HY74_BRADI, I1IR66_BRADI
Mixed, incl. Plant protein of unknown function, and Rejection of pollen from other species: LOC104584923, LOC112271750, A0A0Q3G955, A0A0Q3H202, A0A0Q3JIF1, A0A0Q3KAZ6, A0A0Q3LJZ6, A0A0Q3RVZ6, A0A2K2CV22, A0A2K2DQL1, I1HN36_BRADI, I1I0K9_BRADI, I1I0L0_BRADI, I1I1V3_BRADI, I1IV31_BRADI
Mixed, incl. Plant protein of unknown function, and Rejection of pollen from other species: LOC104584923, LOC112271750, A0A0Q3KAZ6, A0A0Q3RVZ6, I1I0K9_BRADI, I1I0L0_BRADI, I1IV31_BRADI
Mixed, incl. FBD, and Plant protein of unknown function: A0A0Q3H202, A0A0Q3JIF1, A0A2K2CV22, A0A2K2DQL1, I1HN36_BRADI, I1I1V3_BRADI
Mixed, incl. Kunitz inhibitor STI-like superfamily, and Monoterpenoid biosynthesis: A0A0Q3HCD4, A0A0Q3IIG6, LOC112268596, I1GU24_BRADI, I1HWK8_BRADI
Mixed, incl. WPP domain-interacting protein 1/2/3, and Mitochondrial termination factor repeats: A0A0Q3E599, LOC100840975, LOC100838072, A0A0Q3IL43, A0A0Q3IUN2, LOC100827806, LOC100826355, LOC100829278, LOC100833632, LOC100837461, LOC104582746, A0A2K2DLH5, I1GQT4_BRADI, I1HBZ4_BRADI, I1HTL9_BRADI, I1I490_BRADI, I1I4T5_BRADI, I1IVR9_BRADI, I1IYQ9_BRADI
Mixed, incl. DDE transposase sub-family, and Mitochondrial termination factor repeats: LOC100840975, LOC100838072, A0A0Q3IL43, A0A0Q3IUN2, LOC100827806, LOC100837461, LOC104582746, A0A2K2DLH5, I1I490_BRADI, I1I4T5_BRADI
Mixed, incl. Defense response to Gram-negative bacterium, and SUMOylation of transcription cofactors: LOC100840975, LOC100838072, A0A0Q3IL43, LOC104582746, A0A2K2DLH5
Mixed, incl. WPP domain-interacting protein 1/2/3, and Domain of unknown function DUF3741: LOC100826355, LOC100829278, I1GQT4_BRADI, I1HTL9_BRADI, I1IVR9_BRADI, I1IYQ9_BRADI
Mixed, incl. Tic22-like, and BTB/POZ domain-containing protein AtSIBP1-like: LOC100837927, LOC100837674, A0A2K2CMV5, A0A2K2D0L5, A0A2K2D2M1, I1HBA6_BRADI, I1HDF9_BRADI, I1HVT3_BRADI, I1HYG1_BRADI, I1I0A6_BRADI, I1I2R3_BRADI, I1IFM7_BRADI, I1IP57_BRADI, I1IRU3_BRADI, I1IT56_BRADI
tRNA methyltransferase activity, and Gcd10p family: LOC100838257, A0A0Q3FUW2, LOC100845387, A0A0Q3GRD2, LOC100834984, A0A0Q3JXL1, LOC100845993, A0A0Q3K2U5, A0A2K2DVN2, I1GND0_BRADI, I1GU05_BRADI, I1GWT4_BRADI, I1GZG0_BRADI, I1H3Q3_BRADI, I1H701_BRADI, I1HND4_BRADI, I1HYR5_BRADI, I1I181_BRADI, I1I190_BRADI, I1IEB6_BRADI, I1IVR6_BRADI, I1IVT6_BRADI, I1IWD5_BRADI, I1IWL0_BRADI
Mixed, incl. Tic22-like, and Pentatricopeptide repeat-containing protein BIR6-like: LOC100837927, A0A2K2CMV5, A0A2K2D0L5, A0A2K2D2M1, I1HBA6_BRADI, I1HDF9_BRADI, I1HYG1_BRADI, I1IP57_BRADI, I1IRU3_BRADI, I1IT56_BRADI
